Coenzyme metabolism > iron-sulfur cluster assembly machinery > cytosolic CIA system > assembly phase
Pisum sativum, MapMan bin assignment (PLAZA 5.0)

Identifier: 7.11.3.1
Parent bin: Coenzyme metabolism > iron-sulfur cluster assembly machinery > cytosolic CIA system
Child terms with annotated genes: Coenzyme metabolism > iron-sulfur cluster assembly machinery > cytosolic CIA system > assembly phase > electron donor complex (2); Coenzyme metabolism > iron-sulfur cluster assembly machinery > cytosolic CIA system > assembly phase > scaffold protein (NBP35) (1)

Coenzyme metabolism > iron-sulfur cluster assembly machinery > cytosolic CIA system > assembly phase > electron donor complex (2):
Psat3g206240 Psat7g173800

Coenzyme metabolism > iron-sulfur cluster assembly machinery > cytosolic CIA system > assembly phase > scaffold protein (NBP35) (1):
Psat6g020160
